Organism: Brenthis ino. Proteins placed by automatic annotation (unreviewed entries).

Other members. Genes: BINO364_LOCUS8416 (A0A8J9YDG3)

Pathway: protein lipoylation via endogenous pathway (protein modification) in Brenthis ino.
